Pathway: Chloroalkane and chloroalkene degradation - Stutzerimonas chloritidismutans
KEGG pathway pchl00625
Organism: Stutzerimonas chloritidismutans (Prokaryotes > Bacteria > other Gammaproteobacteria > Stutzerimonas)
The steps and any description are KEGG's general ones. This genome's genes are matched to them by orthology.
Only part of this genome's gene assignments is listed here.
Class: Metabolism > Xenobiotics biodegradation and metabolism

## Reactions
  2-Chloroethanol => Chloroacetaldehyde. 2-Chloroethanol + 2 Ferricytochrome c <=> Chloroacetaldehyde + 2 Ferrocytochrome c + 2 H+ (R05285, EC 1.1.2.8). Catalysed by alcohol dehydrogenase (cytochrome c): LLJ08_09935.
  trans-3-Chloro-2-propene-1-ol => trans-3-Chloroallyl aldehyde. trans-3-Chloro-2-propene-1-ol + NAD+ <=> trans-3-Chloroallyl aldehyde + NADH + H+ (R05233, EC 1.1.1.1). Catalysed by S-(hydroxymethyl)glutathione dehydrogenase / alcohol dehydrogenase: LLJ08_13750; alcohol dehydrogenase, propanol-preferring: adhP (LLJ08_16790); alcohol dehydrogenase: yiaY (LLJ08_02920).
  cis-3-Chloro-2-propene-1-ol => cis-3-Chloroallyl aldehyde. cis-3-Chloro-2-propene-1-ol + NAD+ <=> cis-3-Chloroallyl aldehyde + NADH + H+ (R05234, EC 1.1.1.1). Catalysed by S-(hydroxymethyl)glutathione dehydrogenase / alcohol dehydrogenase: LLJ08_13750; alcohol dehydrogenase, propanol-preferring: adhP; alcohol dehydrogenase: yiaY.
